Hydrogen sulfide biosynthesis in Nocardioides exalbidus

Class: Sulfur metabolism. Proteins placed by automatic annotation (unreviewed entries).

Sub-pathway: sulfite from sulfate
Step 2 of 3: adenylyl-sulfate kinase (EC 2.7.1.25). Genes: cysC (SAMN04489844_0866, A0A1H4LGD0)
  adenosine 5'-phosphosulfate + ATP = 3'-phosphoadenylyl sulfate + ADP + H(+) [RHEA:24152]
